Organism: Chionis minor. Proteins placed by automatic annotation (unreviewed entries).

Sub-pathway: D-glyceraldehyde 3-phosphate and glycerone phosphate from D-glucose
Step 1 of 4: hexokinase (EC 2.7.1.1); glucokinase (EC 2.7.1.2). Genes: Hk1_0 (CHIMIN_R03313, A0A7K7EYG9), Hk1_1 (CHIMIN_R03315, A0A7K7EZA0), Hk2_0 (CHIMIN_R03594, A0A7K7EZV2), Gck (CHIMIN_R04367, A0A7K7F482)
  D-glucose + ATP = D-glucose 6-phosphate + ADP + H(+) [RHEA:17825]
  a D-hexose + ATP = a D-hexose 6-phosphate + ADP + H(+) [RHEA:22740]
  D-fructose + ATP = D-fructose 6-phosphate + ADP + H(+) [RHEA:16125]
Step 1 of 4: hexokinase (EC 2.7.1.1); glucokinase (EC 2.7.1.2); mannokinase (EC 2.7.1.7). Genes: Hk2_1 (CHIMIN_R08293, A0A7K7FG32)
  D-glucose + ATP = D-glucose 6-phosphate + ADP + H(+) [RHEA:17825]
  a D-hexose + ATP = a D-hexose 6-phosphate + ADP + H(+) [RHEA:22740]
  D-fructose + ATP = D-fructose 6-phosphate + ADP + H(+) [RHEA:16125]
  D-mannose + ATP = D-mannose 6-phosphate + ADP + H(+) [RHEA:11028]
Step 2 of 4: glucose-6-phosphate isomerase (EC 5.3.1.9). Genes: Gpi (CHIMIN_R02436, A0A7K7EZ39)
  alpha-D-glucose 6-phosphate = beta-D-fructose 6-phosphate [RHEA:11816]
Step 3 of 4: 6-phosphofructokinase (EC 2.7.1.11). Genes: Pfkp (CHIMIN_R00872, A0A7K7EW22), Pfkl_0 (CHIMIN_R11336, A0A7K7EWX0), Pfkl_1 (CHIMIN_R11337, A0A7K7EXF8), Pfkm_0 (CHIMIN_R06845, A0A7K7FR00), Pfkm_1 (CHIMIN_R06846, A0A7K7FR70)
  beta-D-fructose 6-phosphate + ATP = beta-D-fructose 1,6-bisphosphate + ADP + H(+) [RHEA:16109]
Step 4 of 4: fructose-bisphosphate aldolase (EC 4.1.2.13). Genes: Aldob (CHIMIN_R09659, A0A7K7F010), Aldoa (CHIMIN_R05728, A0A7K7F9I4), Aldoc (CHIMIN_R02617, A0A7K7FUK2)
  beta-D-fructose 1,6-bisphosphate = D-glyceraldehyde 3-phosphate + dihydroxyacetone phosphate [RHEA:14729]

Sub-pathway: D-glyceraldehyde 3-phosphate from glycerone phosphate
Step 1 of 1: triose-phosphate isomerase (EC 5.3.1.1); methylglyoxal synthase (EC 4.2.3.3). Genes: Tpi1 (CHIMIN_R04671, A0A7K7FYL3)
  D-glyceraldehyde 3-phosphate = dihydroxyacetone phosphate [RHEA:18585]
  dihydroxyacetone phosphate = methylglyoxal + phosphate [RHEA:17937]

Sub-pathway: pyruvate from D-glyceraldehyde 3-phosphate
Step 1 of 5: glyceraldehyde-3-phosphate dehydrogenase (phosphorylating) (EC 1.2.1.12); glyceraldehyde-3-phosphate dehydrogenase (NAD(P)(+)) (phosphorylating) (EC 1.2.1.59). Genes: Gapdh (CHIMIN_R10904, A0A7K7FSZ2)
  D-glyceraldehyde 3-phosphate + phosphate + NAD(+) = (2R)-3-phospho-glyceroyl phosphate + NADH + H(+) [RHEA:10300]
  S-nitroso-L-cysteinyl-[GAPDH] + L-cysteinyl-[protein] = L-cysteinyl-[GAPDH] + S-nitroso-L-cysteinyl-[protein] [RHEA:66684]
Step 2 of 5: phosphoglycerate kinase (EC 2.7.2.3). Genes: Pgk (CHIMIN_R03437, A0A7K7FWP2)
  (2R)-3-phosphoglycerate + ATP = (2R)-3-phospho-glyceroyl phosphate + ADP [RHEA:14801]
Step 4 of 5: phosphopyruvate hydratase (EC 4.2.1.11). Genes: Eno1 (CHIMIN_R10748, A0A7K7F0S8), Eno4 (CHIMIN_R10234, A0A7K7FQW7)
  (2R)-2-phosphoglycerate = phosphoenolpyruvate + H2O [RHEA:10164]
Step 5 of 5: pyruvate kinase (EC 2.7.1.40). Genes: Pkm (CHIMIN_R02784, A0A7K7G0T2)
  pyruvate + ATP = phosphoenolpyruvate + ADP + H(+) [RHEA:18157]

Not placed at a step:
Other members. Genes: Eno2 (CHIMIN_R04672, A0A7K7FXZ4)

Pathway: glycolysis (carbohydrate degradation) in Chionis minor.
